Organism: Allochromatium warmingii. Proteins placed by automatic annotation (unreviewed entries).

Member: pyruvate, water dikinase (EC 2.7.9.2). Genes: SAMN05421644_1077 (A0A1H3CTD5)
  pyruvate + ATP + H2O = phosphoenolpyruvate + AMP + phosphate + 2 H(+) [RHEA:11364]
Member: glucose-6-phosphate isomerase (EC 5.3.1.9). Genes: pgi (SAMN05421644_13728, A0A1H3HWK0)
  alpha-D-glucose 6-phosphate = beta-D-fructose 6-phosphate [RHEA:11816]
Member: triose-phosphate isomerase (EC 5.3.1.1). Genes: tpiA (SAMN05421644_10831, A0A1H3D950)
  D-glyceraldehyde 3-phosphate = dihydroxyacetone phosphate [RHEA:18585]
Member: phosphoenolpyruvate carboxykinase (ATP) (EC 4.1.1.49). Genes: pckA (SAMN05421644_1337, A0A1H3HG34)
  oxaloacetate + ATP = phosphoenolpyruvate + ADP + CO2 [RHEA:18617]

Pathway: gluconeogenesis (carbohydrate biosynthesis) in Allochromatium warmingii.
